Proline biosynthesis in Actinoalloteichus hoggarensis DSM 45943

Genome GCF_002234535.1 (Actinomycetota); 3 of 4 orthologous groups present.

- ProB, Glutamate 5-kinase (COG0263; EC 2.7.2.11): AHOG_RS07750 (WP_093940737.1, 376 aa)
  L-glutamate + ATP = L-glutamyl 5-phosphate + ADP
- ProA, Gamma-glutamyl phosphate reductase (COG0014; EC 1.2.1.41): AHOG_RS07765 (WP_245856617.1, 461 aa)
  L-glutamate 5-semialdehyde + phosphate + NADP(+) = L-glutamyl 5-phosphate + NADPH + H(+)
- ProC, Pyrroline-5-carboxylate reductase (COG0345; EC 1.5.1.2): AHOG_RS02200 (WP_093939873.1, 283 aa)
  (1) L-proline + NAD(+) = (S)-1-pyrroline-5-carboxylate + NADH + 2 H(+). (2) L-proline + NADP(+) = (S)-1-pyrroline-5-carboxylate + NADPH + 2 H(+)
Not found in this genome: OCDMu (COG2423)
